[NiFe] hydrogenase maturation in Chitinibacter bivalviorum

Class: Protein modification. Proteins placed by automatic annotation (unreviewed entries).

Member. Genes: hypF (HQ393_09215, A0A7H9BI64)
  C-terminal L-cysteinyl-[HypE protein] + carbamoyl phosphate + ATP + H2O = C-terminal S-carboxamide-L-cysteinyl-[HypE protein] + AMP + phosphate + diphosphate + H(+) [RHEA:55636]
